Regulation of actin cytoskeleton - Mauremys reevesii (Reeves's turtle)
KEGG pathway mrv04810
Organism: Mauremys reevesii (Reeves's turtle) (Eukaryotes > Animals > Reptiles > Testudines)
Projected from a reference pathway through KEGG orthologs, so not all of it need apply to this organism.
Class: Cellular Processes > Cell motility

[Interactions and regulation (reference wiring, genes placed by orthology)]
- 1-Acyl-sn-glycerol 3-phosphate activates LPAR1 group (LPAR1, LPAR2, LPAR4, LPAR5, 120387550 [LPAR1], 120381622 [LPAR4]).
- LPAR1 group activates GNA12/GNA13.
- GNA12/GNA13 activates ARHGEF1/ARHGEF12.
- ARHGEF1/ARHGEF12 activates RHOA/120388814 [RHOA].
- RHOA/120388814 [RHOA] activates ROCK1/ROCK2 and DIAPH1/DIAPH2.
- RHOA/120388814 [RHOA] inhibits RAC1/RAC2/RAC3.
- RAC1/RAC2/RAC3 activates IQGAP1/IQGAP3/IQGAP2, BAIAP2/120388271 [BAIAP2] and PAK1 group (PAK1, PAK2, PAK3, PAK4, PAK5, PAK6).
- RAC1/RAC2/RAC3 inhibits the complex of ABI2 + NCKAP1/NCKAP1L + CYFIP2/CYFIP1.
- PAK1 group phosphorylates ARHGEF6/ARHGEF7 and LIMK1/LIMK2.
- PAK1 group inhibits MYLK group (MYLK, MYLK2, MYLK3, MYLK4) by phosphorylation.
- ARHGEF6/ARHGEF7 activates GIT1 and RAC1/RAC2/RAC3.
- ARHGEF6/ARHGEF7 inhibits ARHGEF1/ARHGEF12.
- GIT1 inhibits PXN.
- MYLK group phosphorylates MYL2 group (MYL2, MYL5, MYL7, MYL9, MYL10, MYL11, LOC120397467, LOC120397469).
- LIMK1/LIMK2 inhibits CFL1/CFL2 by phosphorylation.
- The complex of ABI2 + NCKAP1/NCKAP1L + CYFIP2/CYFIP1 inhibits WASF1.
- WASF1 activates ACTR2 group (ACTR2, ACTR3, ACTR3B, ARPC1A, ARPC1B, ARPC2, ARPC3, ARPC4, ARPC5, ARPC5L, LOC120369118).
- BAIAP2/120388271 [BAIAP2] activates WASF2.
- WASF2 activates ACTR2 group.
- ROCK1/ROCK2 activates MYL2 group.
- ROCK1/ROCK2 phosphorylates SLC9A1, PIP5K1A group (PIP5K1A, PIP5K1C, PIP5K1B, PIP4K2C, PIP4K2B, PIP4K2A, PIKFYVE) and LIMK1/LIMK2.
- ROCK1/ROCK2 inhibits PPP1CC group (PPP1CC, PPP1CA, PPP1CB, PPP1R12A, PPP1R12B, PPP1R12C) by phosphorylation.
- PIP5K1A group is linked to VCL and ACTN4/ACTN1 via 1-Phosphatidyl-D-myo-inositol 4,5-bisphosphate/1-Phosphatidyl-1D-myo-inositol 3,4-bisphosphate.
- SLC9A1 activates EZR/RDX/MSN.
- PPP1CC group inhibits MYL2 group by dephosphorylation.
- DIAPH1/DIAPH2 activates PFN2 group (PFN2, PFN1, PFN3, PFN4, LOC120397299, LOC120406588).
- CXCL12 activates CXCR4.
- CXCR4 activates GNA12/GNA13.
- F2 activates F2R.
- F2R activates GNA12/GNA13.
- INS activates INSRR group (INSRR, EGFR, FGFR1, FGFR2, FGFR3, FGFR4, PDGFRA, PDGFRB, LOC120375536, LOC120375538, LOC120375622).
- INSRR group activates SOS1/SOS2.
- SOS1/SOS2 activates HRAS group (HRAS, KRAS, NRAS, RRAS, RRAS2, MRAS, 120388368 [KRAS]).
- HRAS group activates ARAF group (ARAF, BRAF, RAF1, MOS), PIK3CA group (PIK3CA, PIK3CB, PIK3CD, PIK3R2, PIK3R1, LOC120370714) and ARHGEF6.
- ARAF group phosphorylates MAP2K1/MAP2K2.
- MAP2K1/MAP2K2 phosphorylates MAPK1/MAPK3.
- MAPK1/MAPK3 inhibits ROCK1/ROCK2 by phosphorylation.
- ARHGEF6 activates RAC1/RAC2/RAC3.
- EGF group (EGF, FGF1, FGF2, FGF18, FGF16, FGF7, FGF22, FGF9, FGF17, FGF4, FGF3, FGF6, FGF5, FGF20, FGF10, FGF8, FGF19, FGF21, FGF23, PDGFA, PDGFB, PDGFD, PDGFC, LOC120406438) activates INSRR group.
- FN1 activates ITGA1 group (ITGA1, ITGA2, ITGA2B, ITGA3, ITGA4, ITGA5, ITGA6, ITGA7, ITGA8, ITGA9, ITGA10, ITGA11, ITGAV, ITGAE, ITGB1, ITGB2, ITGB3, ITGB4, ITGB5, ITGB6, ITGB7, ITGB8, LOC120403129, LOC120395038, LOC120403130, LOC120403136, 120395037 [ITGAD], 120403215 [ITGAD], 120403216 [ITGAD], 120403219 [ITGAD]).
- ITGA1 group activates SRC and the complex of CRKL/CRK/LOC120402850 + BCAR1 + PTK2.
- SRC phosphorylates ARHGAP35.
- ARHGAP35 inhibits RHOA/120388814 [RHOA].
- The complex of CRKL/CRK/LOC120402850 + BCAR1 + PTK2 activates DOCK1.
- DOCK1 activates RAC1/RAC2/RAC3.
- Acetylcholine activates BDKRB1 group (BDKRB1, BDKRB2, CHRM1, CHRM2, CHRM3, CHRM4, CHRM5).
- KNG1 activates BDKRB1 group.
- C5 group (C5, C6, C7, C8A, C8B, C8G, C9) activates AKT2/AKT3/AKT1.
- AKT2/AKT3/AKT1 activates RGCC/120371241 [RGCC] by phosphorylation.
- RGCC/120371241 [RGCC] activates RHOA/120388814 [RHOA].
- FGD1/FGD3 activates CDC42.
- CDC42 activates PAK1 group, IQGAP1/IQGAP3/IQGAP2, DIAPH3 and WASL.
- DIAPH3 activates BAIAP2/120388271 [BAIAP2].
- BAIAP2/120388271 [BAIAP2] activates ENAH.
- WASL activates ACTR2 group.
- VAV3 group (VAV3, VAV2, VAV1, TIAM1, 120407122 [VAV]) is linked to PIK3CA group via Phosphatidylinositol-3,4,5-trisphosphate.
- VAV3 group activates RAC1/RAC2/RAC3.
- APC2/APC activates ARHGEF4/SPATA13.
- ARHGEF4/SPATA13 activates RAC1/RAC2/RAC3.
- ACTB group (ACTB, ACTG1, ACTL8, ACTBL2, LOC120373001, LOC120374144, LOC120374473) binds ACTR2 group.
- CYRIB/CYRIA/120389068 [CYRI] inhibits RAC1/RAC2/RAC3.
- ACTB group binds CFL1/CFL2, PFN2 group and TMSB4X.
- SSH1/SSH2/SSH3 dephosphorylates CFL1/CFL2.
- MYH9 group (MYH9, MYH11, MYH10, LOC120388589) binds ACTB group and MYL2 group.
- VCL is linked to PIP5K1A group via 1-Phosphatidyl-D-myo-inositol 4,5-bisphosphate/1-Phosphatidyl-1D-myo-inositol 3,4-bisphosphate.
- PIP5K1A group inhibits GSN/SCIN.

[Genes]
- PIP5K1A (120390344): phosphatidylinositol 4-phosphate 5-kinase type-1 alpha isoform X1 [K00889; EC 2.7.1.68]
- PIP5K1C (120391645): phosphatidylinositol 4-phosphate 5-kinase type-1 gamma isoform X1 [K00889; EC 2.7.1.68]
- PIP5K1B (120408413): phosphatidylinositol 4-phosphate 5-kinase type-1 beta isoform X1 [K00889; EC 2.7.1.68]
- MYLK (120374867): myosin light chain kinase, smooth muscle isoform X1 [K00907; EC 2.7.11.18]
- MYLK2 (120380179): myosin light chain kinase 2, skeletal/cardiac muscle [K00907; EC 2.7.11.18]
- MYLK3 (120384598): myosin light chain kinase 3 isoform X1 [K00907; EC 2.7.11.18]
- MYLK4 (120397649): myosin light chain kinase family member 4 [K00907; EC 2.7.11.18]
- PIP4K2C (120391173): 1-phosphatidylinositol-5-phosphate 4-kinase [K00920; EC 2.7.1.149]
- PIP4K2B (120392021): 1-phosphatidylinositol-5-phosphate 4-kinase [K00920; EC 2.7.1.149]
- PIP4K2A (120397548): 1-phosphatidylinositol-5-phosphate 4-kinase [K00920; EC 2.7.1.149]
- PIKFYVE (120374290): 1-phosphatidylinositol 3-phosphate 5-kinase isoform X1 [K00921; EC 2.7.1.150]
- PIK3CA (120371749): phosphatidylinositol 4,5-bisphosphate 3-kinase catalytic subunit alpha isoform [K00922; EC 2.7.1.153]
- PIK3CB (120371816): phosphatidylinositol 4,5-bisphosphate 3-kinase catalytic subunit beta isoform isoform X1 [K00922; EC 2.7.1.153]
- PIK3CD (120387926): phosphatidylinositol 4,5-bisphosphate 3-kinase catalytic subunit delta isoform [K00922; EC 2.7.1.153]
- F2 (120405074): prothrombin isoform X1 [K01313; EC 3.4.21.5]
- APC2 (120391683): adenomatous polyposis coli protein 2 isoform X1 [K02085]
- APC (120408706): adenomatous polyposis coli protein isoform X1 [K02085]
- LOC120370714 (120370714): phosphatidylinositol 3-kinase regulatory subunit gamma isoform X1 [K02649]
- PIK3R2 (120391575): phosphatidylinositol 3-kinase regulatory subunit beta isoform X1 [K02649]
- PIK3R1 (120407838): phosphatidylinositol 3-kinase regulatory subunit alpha isoform X1 [K02649]
- HRAS (120405072): GTPase HRas [K02833]
- SOS1 (120402208): son of sevenless homolog 1 [K03099]
- SOS2 (120404572): son of sevenless homolog 2 [K03099]
- KNG1 (120371843): kininogen-1 isoform X1 [K03898]
- F2R (120408061): coagulation factor II (thrombin) receptor [K03914]
- BDKRB1 (120403258): bradykinin receptor B1 [K03915]
- BDKRB2 (120405221): bradykinin receptor B2 [K03916]
- C5 (120386583): complement component 5 [K03994]
- C6 (120408576): complement component 6 [K03995]
- C7 (120408522): complement component 7 [K03996]
- C8A (120370993): complement component 8 subunit alpha [K03997]
- C8B (120370994): complement component 8 subunit beta [K03998]
- C8G (120386601): complement component 8 subunit gamma [K03999]
- C9 (120407825): complement component 9 [K04000]
- CHRM1 (120368987): muscarinic acetylcholine receptor M1 [K04129]
- CHRM2 (120370417): muscarinic acetylcholine receptor M2 [K04130]
- CHRM3 (120399956): muscarinic acetylcholine receptor M3 [K04131]
- CHRM4 (120402927): muscarinic acetylcholine receptor M4 [K04132]
- CHRM5 (120404712): muscarinic acetylcholine receptor M5 [K04133]
- CXCR4 (120374244): C-X-C chemokine receptor type 4 [K04189]
- LPAR4 (120372342): lysophosphatidic acid receptor 4 [K04275]
- 120381622: lysophosphatidic acid receptor 4 [K04275]
- 120387550: lysophosphatidic acid receptor 1 [K04289]
- LPAR1 (120408203): lysophosphatidic acid receptor 1 [K04289]
- LPAR2 (120390905): lysophosphatidic acid receptor 2 [K04291]
- GNA12 (120373445): guanine nucleotide-binding protein subunit alpha-12 [K04346]
- EGF (120407021): pro-epidermal growth factor isoform X1 [K04357]
- FGF18 (120370461): fibroblast growth factor 18 isoform X1 [K04358]
- FGF16 (120372642): fibroblast growth factor 16 [K04358]
- FGF7 (120372905): fibroblast growth factor 7 isoform X1 [K04358]
- FGF22 (120391801): fibroblast growth factor 22 isoform X1 [K04358]
- FGF9 (120395461): fibroblast growth factor 9 [K04358]
- FGF17 (120397095): fibroblast growth factor 17 [K04358]
- FGF4 (120404612): fibroblast growth factor 4 [K04358]
- FGF3 (120404940): fibroblast growth factor 3 [K04358]
- FGF6 (120405310): fibroblast growth factor 6 [K04358]
- LOC120406438 (120406438): fibroblast growth factor 18-like isoform X1 [K04358]
- FGF5 (120406518): fibroblast growth factor 5 isoform X1 [K04358]
- FGF20 (120406582): fibroblast growth factor 20 [K04358]
- FGF10 (120407440): fibroblast growth factor 10 [K04358]
- FGF8 (120408993): fibroblast growth factor 8 isoform X1 [K04358]
- PDGFA (120373866): platelet-derived growth factor subunit A isoform X1 [K04359]
- EGFR (120397061): epidermal growth factor receptor isoform X1 [K04361; EC 2.7.10.1]
- FGFR1 (120397459): fibroblast growth factor receptor 1 isoform X1 [K04362; EC 2.7.10.1]
- PDGFRA (120407146): platelet-derived growth factor receptor alpha isoform X1 [K04363; EC 2.7.10.1]
- BRAF (120369343): serine/threonine-protein kinase B-raf [K04365; EC 2.7.11.1]
- RAF1 (120409502): RAF proto-oncogene serine/threonine-protein kinase isoform X1 [K04366; EC 2.7.11.1]
- MOS (120398957): proto-oncogene serine/threonine-protein kinase mos [K04367; EC 2.7.11.1]
- MAP2K1 (120373628): dual specificity mitogen-activated protein kinase kinase 1 isoform X1 [K04368; EC 2.7.12.2]
- MAP2K2 (120391732): dual specificity mitogen-activated protein kinase kinase 2 [K04369; EC 2.7.12.2]
- MAPK1 (120386132): mitogen-activated protein kinase 1 [K04371; EC 2.7.11.24]
- MAPK3 (120404454): mitogen-activated protein kinase 3 isoform X1 [K04371; EC 2.7.11.24]
- RAC1 (120372984): ras-related C3 botulinum toxin substrate 1 isoform X1 [K04392]
- CDC42 (120387901): cell division control protein 42 homolog isoform X1 [K04393]
- PAK1 (120391328): serine/threonine-protein kinase PAK 1 [K04409; EC 2.7.11.1]
- PAK2 (120372347): serine/threonine-protein kinase PAK 2 [K04410; EC 2.7.11.1]
- CRKL (120385987): crk-like protein [K04438]
- CRK (120387321): adapter molecule crk isoform X1 [K04438]
- LOC120402850 (120402850): crk-like protein [K04438]
- AKT2 (120388568): RAC-beta serine/threonine-protein kinase [K04456; EC 2.7.11.1]
- AKT3 (120401029): RAC-gamma serine/threonine-protein kinase isoform X1 [K04456; EC 2.7.11.1]
- AKT1 (120405059): RAC-alpha serine/threonine-protein kinase [K04456; EC 2.7.11.1]
- 120388814: transforming protein RhoA-like [K04513]
- RHOA (120409295): transforming protein RhoA isoform X1 [K04513]
- ROCK1 (120396921): rho-associated protein kinase 1 isoform X1 [K04514; EC 2.7.11.39]
- INS (120404835): insulin [K04526]
- GNA13 (120383144): guanine nucleotide-binding protein subunit alpha-13 [K04639]
- INSRR (120390691): insulin receptor-related protein isoform X1 [K05086; EC 2.7.10.1]
- PDGFRB (120369946): platelet-derived growth factor receptor beta isoform X1 [K05089; EC 2.7.10.1]
- FGFR2 (120368575): fibroblast growth factor receptor 2 isoform X1 [K05093; EC 2.7.10.1]
- LOC120375536 (120375536): fibroblast growth factor receptor 3-like isoform X1 [K05094; EC 2.7.10.1]
- LOC120375538 (120375538): fibroblast growth factor receptor 3-like [K05094; EC 2.7.10.1]
- LOC120375622 (120375622): fibroblast growth factor receptor 3-like [K05094; EC 2.7.10.1]
- FGFR3 (120406018): fibroblast growth factor receptor 3 isoform X1 [K05094; EC 2.7.10.1]
- FGFR4 (120370519): fibroblast growth factor receptor 4 isoform X1 [K05095; EC 2.7.10.1]
- PDGFD (120368976): platelet-derived growth factor D isoform X1 [K05450]
- PDGFC (120407035): platelet-derived growth factor C [K05450]
- BAIAP2 (120384066): brain-specific angiogenesis inhibitor 1-associated protein 2 isoform X1 [K05627]
- 120388271: brain-specific angiogenesis inhibitor 1-associated protein 2-like isoform X1 [K05627]
- ACTB (120372849): actin, cytoplasmic 1 [K05692]
- LOC120373001 (120373001): actin, cytoplasmic type 5-like [K05692]
- LOC120374144 (120374144): actin, cytoplasmic type 5 [K05692]
- LOC120374473 (120374473): actin, cytoplasmic type 5-like [K05692]
- ACTG1 (120383175): actin, cytoplasmic 2 [K05692]
- ACTL8 (120387832): actin-like protein 8 isoform X1 [K05692]
- ACTBL2 (120407736): beta-actin-like protein 2 [K05692]
- ACTN4 (120388232): alpha-actinin-4 isoform X1 [K05699]
- ACTN1 (120403629): alpha-actinin-1 isoform X3 [K05699]
- VCL (120409091): vinculin isoform X1 [K05700]
- SRC (120380485): proto-oncogene tyrosine-protein kinase Src [K05704; EC 2.7.10.2]
- FN1 (120374345): fibronectin isoform X1 [K05717]
- LOC120403129 (120403129): integrin alpha-L-like [K05718]
- ITGB1 (120399576): integrin beta-1 isoform X1 [K05719]
- FGD1 (120388513): FYVE, RhoGEF and PH domain containing 1 [K05720]
- FGD3 (120369020): FYVE, RhoGEF and PH domain containing 3 [K05722]
- PTK2 (120399415): focal adhesion kinase 1 isoform X1 [K05725; EC 2.7.10.2]
- BCAR1 (120384673): breast cancer anti-estrogen resistance 1 [K05726]
- ARHGEF6 (120371833): rho guanine nucleotide exchange factor 6 isoform X1 [K05729]
- VAV3 (120370374): guanine nucleotide exchange factor VAV [K05730]
- VAV2 (120386730): guanine nucleotide exchange factor VAV [K05730]
- VAV1 (120391372): guanine nucleotide exchange factor VAV [K05730]
- 120407122: guanine nucleotide exchange factor VAV [K05730]
- TIAM1 (120395919): T-lymphoma invasion and metastasis-inducing protein 1 [K05731]
- ARHGAP35 (120388613): rho GTPase-activating protein 35 isoform X1 [K05732]
- PAK3 (120372028): serine/threonine-protein kinase PAK 3 isoform X1 [K05733; EC 2.7.11.1]
- PAK4 (120388698): serine/threonine-protein kinase PAK 4 isoform X1 [K05734; EC 2.7.11.1]
- PAK6 (120404339): serine/threonine-protein kinase PAK 6 [K05735; EC 2.7.11.1]
- PAK5 (120401538): serine/threonine-protein kinase PAK 5 isoform X1 [K05736; EC 2.7.11.1]
- GIT1 (120387241): ARF GTPase-activating protein GIT1 isoform X1 [K05737]
- DIAPH1 (120369682): protein diaphanous homolog 1 isoform X1 [K05740]
- DIAPH2 (120371717): protein diaphanous homolog 2 isoform X1 [K05741]
- SLC9A1 (120389145): sodium/hydrogen exchanger 1 [K05742]
- LIMK1 (120387452): LIM domain kinase 1 isoform X1 [K05743; EC 2.7.11.1]
- LIMK2 (120386282): LIM domain kinase 2 isoform X1 [K05744; EC 2.7.11.1]
- DIAPH3 (120387247): protein diaphanous homolog 3 isoform X1 [K05745]
- ENAH (120400931): enabled [K05746]
- WASF2 (120389159): wiskott-Aldrich syndrome protein family member 2 [K05748]
- CYFIP2 (120370331): cytoplasmic FMR1 interacting protein [K05749]
- CYFIP1 (120398350): cytoplasmic FMR1 interacting protein [K05749]
- NCKAP1 (120374756): NCK-associated protein 1 [K05750]
- NCKAP1L (120391097): NCK-associated protein 1 [K05750]
- ABI2 (120374533): abl interactor 2 [K05751]
- WASF1 (120400011): wiskott-Aldrich syndrome protein family member 1 [K05753]
- ARPC5 (120369937): actin-related protein 2/3 complex subunit 5 [K05754]
- ARPC5L (120386825): actin-related protein 2/3 complex subunit 5-like protein [K05754]
- ARPC4 (120409415): actin-related protein 2/3 complex subunit 4 [K05755]
- ARPC3 (120385999): actin-related protein 2/3 complex subunit 3 [K05756]
- ARPC1A (120373312): actin-related protein 2/3 complex subunit 1A [K05757]
- ARPC1B (120373313): actin-related protein 2/3 complex subunit 1B [K05757]
- ARPC2 (120374686): actin-related protein 2/3 complex subunit 2 isoform X1 [K05758]
- PFN2 (120371335): profilin-2 isoform X1 [K05759]
- PFN1 (120381755): profilin-1 [K05759]
- LOC120397299 (120397299): profilin-2-like [K05759]
- PFN3 (120401995): profilin-3 [K05759]
- PFN4 (120402132): profilin-4 [K05759]
- LOC120406588 (120406588): profilin-1-like [K05759]
- PXN (120386009): paxillin [K05760]
- RDX (120390470): radixin isoform X1 [K05762]
- MSN (120372076): moesin [K05763]
- TMSB4X (120401258): thymosin beta-4 [K05764]
- CFL1 (120369061): cofilin-1 [K05765]
- CFL2 (120405342): cofilin-2 isoform X1 [K05765]
- SSH1 (120386322): protein phosphatase Slingshot homolog 1 isoform X1 [K05766; EC 3.1.3.16, 3.1.3.48]
- SSH2 (120387251): protein phosphatase Slingshot homolog 2 isoform X1 [K05766; EC 3.1.3.16, 3.1.3.48]
- SSH3 (120393447): protein phosphatase Slingshot homolog 3 isoform X1 [K05766; EC 3.1.3.16, 3.1.3.48]
- IQGAP3 (120390426): ras GTPase-activating-like protein IQGAP3 isoform X1 [K05767]
- IQGAP2 (120408059): ras GTPase-activating-like protein IQGAP2 isoform X1 [K05767]
- GSN (120386702): gelsolin isoform X1 [K05768]
- SCIN (120398425): adseverin isoform X1 [K05768]
- ARHGEF4 (120371663): LOW QUALITY PROTEIN: rho guanine nucleotide exchange factor 4 [K05769]
- SPATA13 (120375388): spermatogenesis-associated protein 13 isoform X1 [K05769]
- PPP1CC (120386222): serine/threonine-protein phosphatase PP1-gamma catalytic subunit isoform X1 [K06269; EC 3.1.3.16]
- PPP1CA (120393418): serine/threonine-protein phosphatase PP1-alpha catalytic subunit [K06269; EC 3.1.3.16]
- PPP1CB (120401017): serine/threonine-protein phosphatase PP1-beta catalytic subunit isoform X1 [K06269; EC 3.1.3.16]
- PPP1R12A (120380171): protein phosphatase 1 regulatory subunit 12A isoform X1 [K06270]
- LOC120395038 (120395038): integrin alpha-D-like [K06461]
- LOC120403130 (120403130): integrin alpha-X-like [K06461]
- LOC120403136 (120403136): integrin alpha-D-like [K06461]
- ITGB2 (120374576): integrin beta-2 isoform X1 [K06464]
- ITGA2B (120385153): integrin alpha-IIb isoform X1 [K06476]
- ITGA1 (120407639): integrin alpha-1 isoform X1 [K06480]
- ITGA2 (120407547): integrin alpha-2 isoform X1 [K06481]
- ITGA3 (120392240): integrin alpha-3 isoform X1 [K06482]
- ITGA4 (120374569): LOW QUALITY PROTEIN: integrin alpha-4 [K06483]
- ITGA5 (120391164): integrin alpha-5 isoform X1 [K06484]
- ITGA6 (120374816): integrin alpha-6 isoform X1 [K06485]
- ITGAV (120374664): integrin alpha-V [K06487]
- ITGB3 (120392186): integrin beta-3 isoform X1 [K06493]
- ITGAE (120387173): integrin alpha-E isoform X1 [K06524]
- ITGB4 (120383291): integrin beta-4 isoform X1 [K06525]
- ITGA7 (120391192): integrin alpha-7 isoform X1 [K06583]
- ITGA8 (120397033): integrin alpha 8 [K06584]
- ITGA9 (120398905): integrin alpha 9 [K06585]
- ITGA10 (120390759): integrin alpha 10 [K06586]
- ITGA11 (120373776): integrin alpha 11 [K06587]
- ITGB5 (120374829): integrin beta-5 [K06588]
- ITGB6 (120375142): integrin beta-6 isoform X1 [K06589]
- ITGB7 (120391315): integrin beta-7 isoform X1 [K06590]
- ITGB8 (120398347): integrin beta-8 isoform X1 [K06591]
- 120395037: integrin alpha-D-like [K06594]
- 120403215: integrin alpha-D-like [K06594]
- 120403216: integrin alpha-X-like [K06594]
- 120403219: integrin alpha-D-like [K06594]
- ARHGEF12 (120375621): rho guanine nucleotide exchange factor 12 isoform X1 [K07532]
- 120388368: ras-like protein isoform X1 [K07827]
- KRAS (120407327): GTPase KRas isoform X1 [K07827]
- NRAS (120404663): GTPase NRas [K07828]
- RRAS (120388364): ras-related protein R-Ras [K07830]
- RRAS2 (120405054): ras-related protein R-Ras2 isoform X1 [K07830]
- MRAS (120374898): ras-related protein M-Ras [K07831]
- RAC2 (120389073): ras-related C3 botulinum toxin substrate 2 [K07860]
- RAC3 (120383388): ras-related C3 botulinum toxin substrate 3 isoform X1 [K07861]
- EZR (120400937): ezrin [K08007]
- LPAR5 (120395823): lysophosphatidic acid receptor 5 [K08390]
- ARAF (120388490): LOW QUALITY PROTEIN: serine/threonine-protein kinase A-Raf [K08845; EC 2.7.11.1]
- CXCL12 (120368645): stromal cell-derived factor 1 [K10031]
- MYL2 (120385881): myosin regulatory light chain 2, ventricular/cardiac muscle isoform [K10351]
- MYH9 (120371285): myosin-9 [K10352]
- MYH11 (120373401): myosin-11 isoform X1 [K10352]
- MYH10 (120383183): myosin-10 isoform X1 [K10352]
- LOC120388589 (120388589): LOW QUALITY PROTEIN: myosin-10-like [K10352]
- PPP1R12B (120403388): protein phosphatase 1 regulatory subunit 12B isoform X1 [K12329]
- ARHGEF1 (120390119): LOW QUALITY PROTEIN: rho guanine nucleotide exchange factor 1 [K12330]
- MYL5 (120408474): myosin light chain 5 [K12753]
- MYL7 (120396657): myosin regulatory light chain 2, atrial isoform [K12754]
- MYL9 (120380916): myosin regulatory light polypeptide 9 isoform X1 [K12755]
- MYL10 (120387393): myosin regulatory light chain 10 isoform X1 [K12756]
- LOC120397467 (120397467): myosin regulatory light chain 2, smooth muscle minor isoform [K12757]
- LOC120397469 (120397469): myosin regulatory light chain 12B-like [K12757]
- MYL11 (120403350): myosin regulatory light chain 2, skeletal muscle isoform [K12758]
- DOCK1 (120368568): dedicator of cytokinesis protein 1 isoform X1 [K13708]
- ARHGEF7 (120402895): rho guanine nucleotide exchange factor 7 isoform X1 [K13710]
- IQGAP1 (120373830): ras GTPase-activating-like protein IQGAP1 isoform X1 [K16848]
- LOC120369118 (120369118): actin-related protein 2-B-like [K17260]
- ACTR2 (120400672): actin-related protein 2 isoform X1 [K17260]
- PDGFB (120391070): platelet-derived growth factor subunit B isoform X1 [K17386]
- ROCK2 (120400793): rho-associated protein kinase 2 isoform X1 [K17388; EC 2.7.11.39]
- PPP1R12C (120388252): protein phosphatase 1 regulatory subunit 12C isoform X1 [K17457]
- FGF1 (120370342): fibroblast growth factor 1 [K18496]
- FGF2 (120406846): fibroblast growth factor 2 [K18497]
- ACTR3 (120374798): actin-related protein 3 [K18584]
- ACTR3B (120398033): LOW QUALITY PROTEIN: actin-related protein 3B [K18584]
- FGF23 (120405304): fibroblast growth factor 23 [K22428]
- FGF21 (120388352): fibroblast growth factor 21 [K22429]
- FGF19 (120404894): fibroblast growth factor 19 [K22603]
- WASL (120388775): neural Wiskott-Aldrich syndrome protein isoform X1 [K23612]
- 120371241: regulator of cell cycle RGCC [K26108]
- RGCC (120397554): regulator of cell cycle RGCC [K26108]
- 120389068: CYFIP-related Rac1 interactor [K27976]
- CYRIB (120397002): CYFIP-related Rac1 interactor [K27976]
- CYRIA (120401095): CYFIP-related Rac1 interactor [K27976]
